beta-Lactam resistance - Mycobacterium antarcticum
KEGG pathway myq01501
Organism: Mycobacterium antarcticum (Prokaryotes > Bacteria > Actinomycetota > Mycolicibacterium)
Projected from a reference pathway through KEGG orthologs, so not all of it need apply to this organism.
Only part of this genome's gene assignments is listed here.
Class: Human Diseases > Drug resistance: antimicrobial

Interactions and regulation (reference wiring, genes placed by orthology):
* beta-Lactam antibiotics inhibits pbpB.

Genes:
* TUM20985_53780: glycosyl hydrolase [K01207; EC 3.2.1.52]
* pbpB (TUM20985_22400): cell division protein FtsI (penicillin-binding protein 3) [K03587; EC 3.4.16.4]
